A KEGG organism pathway
Organism: Alcanivorax sp. ALC70 (Prokaryotes > Bacteria > other Gammaproteobacteria > Alcanivorax)
Derived from the reference map by orthology, which does not show that the pathway is active here.

## Reaction sequence 1 (genes listed for only part of it)
(1) Pyruvate => (R)-2-Methylmalate. Reaction R07399. No gene is listed for this step.
(2) (R)-2-Methylmalate <=> 2-Methylmaleate. (R)-2-Methylmalate <=> 2-Methylmaleate + H2O (R03896, EC 4.2.1.35). Catalysed by 3-isopropylmalate/(R)-2-methylmalate dehydratase large subunit: leuC (ASALC70_04313); 3-isopropylmalate/(R)-2-methylmalate dehydratase small subunit: leuD (ASALC70_04314).
(3) 2-Methylmaleate <=> D-erythro-3-Methylmalate. 2-Methylmaleate + H2O <=> D-erythro-3-Methylmalate (R03898, EC 4.2.1.35). Catalysed by 3-isopropylmalate/(R)-2-methylmalate dehydratase large subunit: leuC; 3-isopropylmalate/(R)-2-methylmalate dehydratase small subunit: leuD.
(4) D-erythro-3-Methylmalate <=> 2-Oxobutanoate. 2-Oxobutanoate + CO2 + NADH + H+ <=> D-erythro-3-Methylmalate + NAD+ (R00994, EC 1.1.1.85). Catalysed by 3-isopropylmalate dehydrogenase: leuB (ASALC70_04315).

## Further reactions
* Pyruvate => (S)-2-Acetolactate. (S)-2-Acetolactate + CO2 <=> 2 Pyruvate (R00226, EC 2.2.1.6). Catalysed by acetolactate synthase I/II/III large subunit: ilvB1 (ASALC70_04223), budB (ASALC70_00912), ilvI_2 (ASALC70_01382); acetolactate synthase I/III small subunit: ilvH (ASALC70_01380).
* Itaconate <=> Itaconyl-CoA. ATP + Itaconate + CoA <=> ADP + Orthophosphate + Itaconyl-CoA (R02404, EC 6.2.1.5). Catalysed by succinyl-CoA synthetase alpha subunit: sucD (ASALC70_04283); succinyl-CoA synthetase beta subunit: sucC (ASALC70_04282).

This pathway is C5-Branched dibasic acid metabolism - Alcanivorax sp. ALC70.
KEGG pathway alca00660
Class: Metabolism > Carbohydrate metabolism
